# Alanine, aspartate and glutamate metabolism - Enoplosus armatus (old wife)
KEGG pathway earm00250
Organism: Enoplosus armatus (old wife) (Eukaryotes > Animals > Fishes > other Teleostei)
Genes are placed on KEGG's reference pathway by orthology. The organism may not use every step.
Only part of this genome's gene assignments is listed here.
Class: Metabolism > Amino acid metabolism

GABA (gamma-Aminobutyrate) shunt (module M00027, partly present):
(1) L-Glutamate => 4-Aminobutanoate. Reaction R00261.
(2) 4-Aminobutanoate <=> Succinate semialdehyde. 4-Aminobutanoate + 2-Oxoglutarate <=> Succinate semialdehyde + L-Glutamate (R01648, EC 2.6.1.19). Catalysed by 4-aminobutyrate aminotransferase / (S)-3-amino-2-methylpropionate transaminase: abat (139300154).
(3) Succinate semialdehyde => Succinate. Succinate semialdehyde + NAD+ + H2O <=> Succinate + NADH + H+ (R00713, EC 1.2.1.24). Catalysed by succinate-semialdehyde dehydrogenase: aldh5a1 (139290562).

Further reactions:
* L-Glutamate <=> Ammonia + 2-Oxoglutarate. L-Glutamate + NAD+ + H2O <=> 2-Oxoglutarate + Ammonia + NADH + H+ (R00243, EC 1.4.1.3). Catalysed by glutamate dehydrogenase (NAD(P)+): 139293874, glud1b (139302952).
* L-Glutamate <=> Ammonia + 2-Oxoglutarate. L-Glutamate + NADP+ + H2O <=> 2-Oxoglutarate + Ammonia + NADPH + H+ (R00248, EC 1.4.1.3). Catalysed by glutamate dehydrogenase (NAD(P)+): 139293874, glud1b.
* L-Glutamate => L-Glutamine. ATP + L-Glutamate + Ammonia <=> ADP + Orthophosphate + L-Glutamine (R00253, EC 6.3.1.2). Catalysed by glutamine synthetase: glulb (139287355), 139300912.
* L-Glutamine => Ammonia + L-Glutamate. L-Glutamine + H2O <=> L-Glutamate + Ammonia (R00256, EC 3.5.1.2, 6.3.5.5). Catalysed by glutaminase: gls2b (139283128), glsl (139287100), gls2a (139288639), glsb (139292103), glsa (139306614); carbamoyl-phosphate synthase / aspartate carbamoyltransferase / dihydroorotase: cad (139301831).
* Ammonia => Carbamoyl phosphate. 2 ATP + Ammonia + CO2 + H2O <=> 2 ADP + Orthophosphate + Carbamoyl phosphate (R00149, EC 6.3.4.16). Catalysed by carbamoyl-phosphate synthase (ammonia): cps1 (139291990).
* L-Glutamine => Carbamoyl phosphate. 2 ATP + L-Glutamine + HCO3- + H2O <=> 2 ADP + Orthophosphate + L-Glutamate + Carbamoyl phosphate (R00575, EC 6.3.5.5). Catalysed by carbamoyl-phosphate synthase / aspartate carbamoyltransferase / dihydroorotase: cad.
* 2-Oxoglutaramate => 2-Oxoglutarate. 2-Oxoglutaramate + H2O <=> 2-Oxoglutarate + Ammonia (R00269, EC 3.5.1.3). Catalysed by omega-amidase: nit2 (139287541).
* L-Glutamine => D-Glucosamine 6-phosphate. L-Glutamine + D-Fructose 6-phosphate <=> L-Glutamate + D-Glucosamine 6-phosphate (R00768, EC 2.6.1.16). Catalysed by glutamine---fructose-6-phosphate transaminase (isomerizing): 139283631, gfpt2 (139291163).
* L-Glutamine => 5-Phosphoribosylamine. 5-Phosphoribosylamine + Diphosphate + L-Glutamate <=> L-Glutamine + 5-Phospho-alpha-D-ribose 1-diphosphate + H2O (R01072, EC 2.4.2.14). Catalysed by amidophosphoribosyltransferase: ppat (139287517).
* L-Alanine <=> Pyruvate. L-Alanine + 2-Oxoglutarate <=> Pyruvate + L-Glutamate (R00258, EC 2.6.1.2). Catalysed by alanine transaminase: 139288113.
* L-Alanine => Pyruvate. L-Alanine + Glyoxylate <=> Pyruvate + Glycine (R00369, EC 2.6.1.44). Catalysed by alanine-glyoxylate transaminase / serine-glyoxylate transaminase / serine-pyruvate transaminase: agxta (139287979), agxtb (139296787).
* 2-Oxosuccinamate => Oxaloacetate. 2-Oxosuccinamate + H2O <=> Oxaloacetate + Ammonia (R00348, EC 3.5.1.3). Catalysed by omega-amidase: nit2.
* L-Aspartate <=> Oxaloacetate. L-Aspartate + 2-Oxoglutarate <=> Oxaloacetate + L-Glutamate (R00355, EC 2.6.1.1). Catalysed by aspartate aminotransferase, cytoplasmic: got1l1 (139284647), got1 (139294143), 139295210; aspartate aminotransferase, mitochondrial: 139283892.
* L-Aspartate => Oxaloacetate. L-Aspartate + H2O + Oxygen <=> Oxaloacetate + Ammonia + Hydrogen peroxide (R00357, EC 1.4.3.2). Catalysed by L-amino-acid oxidase: il4i1 (139285162), 139305720.
* D-Aspartate => Oxaloacetate. D-Aspartate + H2O + Oxygen <=> Oxaloacetate + Ammonia + Hydrogen peroxide (R00359, EC 1.4.3.1). Catalysed by D-aspartate oxidase: ddo (139297598).
* L-Asparagine => L-Aspartate. L-Asparagine + H2O <=> L-Aspartate + Ammonia (R00485, EC 3.5.1.1). Catalysed by L-asparaginase / beta-aspartyl-peptidase: asrgl1 (139294520), 139294615.
* L-Aspartate => N-Acetyl-L-aspartate. Acetyl-CoA + L-Aspartate <=> CoA + N-Acetyl-L-aspartate (R00487, EC 2.3.1.17). Catalysed by aspartate N-acetyltransferase: 139302297, aspnat (139306188).
* N-Acetyl-L-aspartate => L-Aspartate. N-Acetyl-L-aspartate + H2O <=> Acetate + L-Aspartate (R00488, EC 3.5.1.15). Catalysed by aspartoacylase: aspa (139295583).
* L-Aspartate <=> L-Asparagine. ATP + L-Aspartate + L-Glutamine + H2O <=> AMP + Diphosphate + L-Asparagine + L-Glutamate (R00578, EC 6.3.5.4). Catalysed by asparagine synthase (glutamine-hydrolysing): asns (139299209).
* L-Aspartate => N6-(1,2-Dicarboxyethyl)-AMP. GTP + IMP + L-Aspartate <=> GDP + Orthophosphate + N6-(1,2-Dicarboxyethyl)-AMP (R01135, EC 6.3.4.4). Catalysed by adenylosuccinate synthase: adss2 (139293980), adss2l (139294931), adss1 (139297318).
* N6-(1,2-Dicarboxyethyl)-AMP => Fumarate. N6-(1,2-Dicarboxyethyl)-AMP <=> Fumarate + AMP (R01083, EC 4.3.2.2). Catalysed by adenylosuccinate lyase: adsl (139300028).
* L-Aspartate => N-Carbamoyl-L-aspartate. Carbamoyl phosphate + L-Aspartate <=> Orthophosphate + N-Carbamoyl-L-aspartate (R01397, EC 2.1.3.2). Catalysed by carbamoyl-phosphate synthase / aspartate carbamoyltransferase / dihydroorotase: cad.
* L-Aspartate => N-(L-Arginino)succinate. ATP + L-Citrulline + L-Aspartate <=> AMP + Diphosphate + N-(L-Arginino)succinate (R01954, EC 6.3.4.5). Catalysed by argininosuccinate synthase: ass1 (139301452).
* N-(L-Arginino)succinate => Fumarate. N-(L-Arginino)succinate <=> Fumarate + L-Arginine (R01086, EC 4.3.2.1). Catalysed by argininosuccinate lyase: asl (139295072).
